Pathway: Thiamine metabolism - Bartonella clarridgeiae
KEGG pathway bcd00730
Organism: Bartonella clarridgeiae (Prokaryotes > Bacteria > Alphaproteobacteria > Bartonella)
Derived from the reference map by orthology, which does not show that the pathway is active here.
Class: Metabolism > Metabolism of cofactors and vitamins

Thiamine biosynthesis, prokaryotes, AIR (+ DXP/glycine) => TMP/TPP (module M00895, partly present):
1) Sulfur-carrier protein => Adenylyl-[sulfur-carrier protein]. Reaction R07459. No gene is listed for this step.
2) Adenylyl-[sulfur-carrier protein] => Thiocarboxy-[sulfur-carrier protein]. Reaction R07461. No gene is listed for this step.
3) New starting compound: Glycine => Iminoglycine. Glycine + Oxygen <=> Iminoglycine + Hydrogen peroxide (R07463, EC 1.4.3.19). Catalysed by glycine oxidase: thiO (BARCL_0405).
4) 1-Deoxy-D-xylulose 5-phosphate + Iminoglycine + Thiocarboxy-[sulfur-carrier protein] => 2-[(2R,5Z)-2-Carboxy-4-methylthiazol-5(2H)-ylidene]ethyl phosphate. 1-Deoxy-D-xylulose 5-phosphate + Iminoglycine + Thiocarboxy-[sulfur-carrier protein] <=> 2-[(2R,5Z)-2-Carboxy-4-methylthiazol-5(2H)-ylidene]ethyl phosphate + Sulfur-carrier protein + 2 H2O (R10247, EC 2.8.1.10). Catalysed by thiazole synthase: thiG (BARCL_0403).
5) 2-[(2R,5Z)-2-Carboxy-4-methylthiazol-5(2H)-ylidene]ethyl phosphate => 2-(2-Carboxy-4-methylthiazol-5-yl)ethyl phosphate. Reaction R09977. No gene is listed for this step.
6) New starting compound: Aminoimidazole ribotide => 4-Amino-2-methyl-5-(phosphooxymethyl)pyrimidine. Aminoimidazole ribotide + S-Adenosyl-L-methionine <=> 4-Amino-2-methyl-5-(phosphooxymethyl)pyrimidine + 5'-Deoxyadenosine + L-Methionine + Formate + CO (R03472, EC 4.1.99.17). Catalysed by phosphomethylpyrimidine synthase: thiC (BARCL_0406).
7) 4-Amino-2-methyl-5-(phosphooxymethyl)pyrimidine => 4-Amino-5-hydroxymethyl-2-methylpyrimidine diphosphate. ATP + 4-Amino-2-methyl-5-(phosphooxymethyl)pyrimidine <=> ADP + 4-Amino-5-hydroxymethyl-2-methylpyrimidine diphosphate (R04509, EC 2.7.4.7). Catalysed by hydroxymethylpyrimidine/phosphomethylpyrimidine kinase: thiD (BARCL_0401).
8) 4-Amino-5-hydroxymethyl-2-methylpyrimidine diphosphate + 2-(2-Carboxy-4-methylthiazol-5-yl)ethyl phosphate => Thiamin monophosphate. 4-Amino-5-hydroxymethyl-2-methylpyrimidine diphosphate + 2-(2-Carboxy-4-methylthiazol-5-yl)ethyl phosphate <=> Thiamin monophosphate + Diphosphate + CO2 (R10712, EC 2.5.1.3). Catalysed by thiamine-phosphate pyrophosphorylase: thiE (BARCL_0402), thiE (BARCL_1226).
9) Thiamin monophosphate => Thiamin diphosphate. Reaction R00617. No gene is listed for this step.

Thiamine salvage pathway, HMP/HET => TMP (module M00899, partly present):
1) 5-(2-Hydroxyethyl)-4-methylthiazole => 4-Methyl-5-(2-phosphooxyethyl)thiazole. Reaction R04448. No gene is listed for this step.
2) New starting compound: 4-Amino-5-hydroxymethyl-2-methylpyrimidine => 4-Amino-2-methyl-5-(phosphooxymethyl)pyrimidine. ATP + 4-Amino-5-hydroxymethyl-2-methylpyrimidine <=> ADP + 4-Amino-2-methyl-5-(phosphooxymethyl)pyrimidine (R03471, EC 2.7.1.49). Catalysed by hydroxymethylpyrimidine/phosphomethylpyrimidine kinase: thiD.
3) 4-Amino-2-methyl-5-(phosphooxymethyl)pyrimidine => 4-Amino-5-hydroxymethyl-2-methylpyrimidine diphosphate. Reaction R04509 (thiD), as in step 7 of module M00895.
4) 4-Amino-5-hydroxymethyl-2-methylpyrimidine diphosphate + 4-Methyl-5-(2-phosphooxyethyl)thiazole => Thiamin monophosphate. 4-Amino-5-hydroxymethyl-2-methylpyrimidine diphosphate + 4-Methyl-5-(2-phosphooxyethyl)thiazole <=> Diphosphate + Thiamin monophosphate (R03223, EC 2.5.1.3). Catalysed by thiamine-phosphate pyrophosphorylase: thiE.

Further reactions:
  Thiamine => Thiamin diphosphate. ATP + Thiamine <=> AMP + Thiamin diphosphate (R00619, EC 2.7.6.2). Catalysed by thiamine pyrophosphokinase: BARCL_1251.
  Thiamin diphosphate => Thiamin triphosphate. Thiamin diphosphate + ADP <=> Thiamin triphosphate + AMP (R11319, EC 2.7.4.3). Catalysed by adenylate kinase: adk (BARCL_0916).
  D-Glyceraldehyde 3-phosphate + Pyruvate => 1-Deoxy-D-xylulose 5-phosphate. Pyruvate + D-Glyceraldehyde 3-phosphate <=> 1-Deoxy-D-xylulose 5-phosphate + CO2 (R05636, EC 2.2.1.7). Catalysed by 1-deoxy-D-xylulose-5-phosphate synthase: dxs (BARCL_0430).
  [Enzyme]-cysteine + L-Cysteine => [Enzyme]-S-sulfanylcysteine. [Enzyme]-cysteine + L-Cysteine <=> [Enzyme]-S-sulfanylcysteine + L-Alanine (R07460, EC 2.8.1.7). Catalysed by cysteine desulfurase: BARCL_0774.
